Pathway: Glycerophospholipid metabolism - Marivivens sp. JLT3646
KEGG pathway don00564
Organism: Marivivens sp. JLT3646 (Prokaryotes > Bacteria > Alphaproteobacteria > Marivivens)
Genes are placed on KEGG's reference pathway by orthology. The organism may not use every step.
Class: Metabolism > Lipid metabolism

[Phosphatidylethanolamine (PE) biosynthesis, PA => PS => PE (module M00093, complete in this genome)]
1. Phosphatidate => CDP-diacylglycerol. CTP + Phosphatidate <=> Diphosphate + CDP-diacylglycerol (R01799, EC 2.7.7.41). Catalysed by phosphatidate cytidylyltransferase: BSK21_06990.
2. CDP-diacylglycerol => Phosphatidylserine. CDP-diacylglycerol + L-Serine <=> CMP + Phosphatidylserine (R01800, EC 2.7.8.8). Catalysed by CDP-diacylglycerol---serine O-phosphatidyltransferase: BSK21_00775.
3. Phosphatidylserine => Phosphatidylethanolamine. Phosphatidylserine <=> Phosphatidylethanolamine + CO2 (R02055, EC 4.1.1.65). Catalysed by phosphatidylserine decarboxylase: BSK21_00780.

[Further reactions]
* 1,2-Diacyl-sn-glycerol => Phosphatidate. ATP + 1,2-Diacyl-sn-glycerol <=> ADP + Phosphatidate (R02240, EC 2.7.1.107). Catalysed by diacylglycerol kinase (ATP): BSK21_12050.
* sn-Glycerol 3-phosphate <=> Glycerone phosphate. sn-Glycerol 3-phosphate + NAD+ <=> Glycerone phosphate + NADH + H+ (R00842, EC 1.1.1.94). Catalysed by glycerol-3-phosphate dehydrogenase (NAD(P)+): BSK21_14325.
* 1-Acyl-sn-glycerol 3-phosphate => Phosphatidate. Phosphatidate + CoA <=> 1-Acyl-sn-glycerol 3-phosphate + Acyl-CoA (R02241, EC 2.3.1.51). Catalysed by 1-acyl-sn-glycerol-3-phosphate acyltransferase: BSK21_02015.
* sn-Glycerol 3-phosphate <=> Glycerone phosphate. sn-Glycerol 3-phosphate + NADP+ <=> Glycerone phosphate + NADPH + H+ (R00844, EC 1.1.1.94). Catalysed by glycerol-3-phosphate dehydrogenase (NAD(P)+): BSK21_14325.
* sn-Glycerol 3-phosphate <=> Glycerone phosphate. sn-Glycerol 3-phosphate + FAD <=> Glycerone phosphate + FADH2 (R00848, EC 1.1.5.3). Catalysed by glycerol-3-phosphate dehydrogenase: BSK21_10875, BSK21_12355.
* sn-Glycerol 3-phosphate => 1-Acyl-sn-glycerol 3-phosphate. sn-Glycerol 3-phosphate + Acyl-CoA <=> 1-Acyl-sn-glycerol 3-phosphate + CoA (R00851, EC 2.3.1.15). Catalysed by glycerol-3-phosphate O-acyltransferase: BSK21_00880.
* sn-Glycerol 3-phosphate => 1-Acyl-sn-glycerol 3-phosphate. Acyl phosphate + sn-Glycerol 3-phosphate <=> 1-Acyl-sn-glycerol 3-phosphate + Orthophosphate (R12241, EC 2.3.1.275). Catalysed by acyl phosphate:glycerol-3-phosphate acyltransferase: BSK21_01925.
* CDP-diacylglycerol => Phosphatidylglycerophosphate. CDP-diacylglycerol + sn-Glycerol 3-phosphate <=> CMP + Phosphatidylglycerophosphate (R01801, EC 2.7.8.5). Catalysed by CDP-diacylglycerol---glycerol-3-phosphate 3-phosphatidyltransferase: BSK21_01775.
* Phosphatidylglycerophosphate => Phosphatidylglycerol. Phosphatidylglycerophosphate + H2O <=> Phosphatidylglycerol + Orthophosphate (R02029, EC 3.1.3.27). Catalysed by phosphatidylglycerophosphatase A: BSK21_06610.
* CDP-diacylglycerol => Phosphatidylcholine. CDP-diacylglycerol + Choline <=> CMP + Phosphatidylcholine (R05794, EC 2.7.8.24). Catalysed by phosphatidylcholine synthase: BSK21_08795.

[Other genes on the map]
* BSK21_09935: lysophospholipase [K01048; EC 3.1.1.5]

[Modules complete in this genome]
* Phosphatidylethanolamine (PE) biosynthesis, PA => PS => PE (M00093)
